# Exopolysaccharide biosynthesis - Streptomyces prasinus
KEGG pathway spra00543
Organism: Streptomyces prasinus (Prokaryotes > Bacteria > Actinomycetota > Streptomyces)
Derived from the reference map by orthology, which does not show that the pathway is active here.
Class: Metabolism > Glycan biosynthesis and metabolism

Extracellular polysaccharides or exopolysaccharides (EPS) are diverse macromolecules synthesized by microorganisms and secreted into the surrounding environment. Major parts of biofilms for bacterial communities are formed by exopolysaccharides, such as colonic acid, alginate, Psl polysaccharide, poly-N-acetyl-glucosamine and vibrio polysaccharide. Other examples of EPSs include amylovoran and stewartan in plant-pathogenic bacteria, as well as industrially used xanthan.

## Genes
CP972_24370: undecaprenyl/decaprenyl-phosphate alpha-N-acetylglucosaminyl 1-phosphate transferase [K02851; EC 2.7.8.33, 2.7.8.35]
